7,8-dihydroneopterin triphosphate biosynthesis in Phaeobacter porticola

Class: Cofactor biosynthesis. Proteins placed by automatic annotation (unreviewed entries).

Sub-pathway: 7,8-dihydroneopterin triphosphate from GTP
Step 1 of 1: GTP cyclohydrolase I (EC 3.5.4.16). Genes: folE2 (PhaeoP97_02223, A0A1L3I679)
  GTP + H2O = 7,8-dihydroneopterin 3'-triphosphate + formate + H(+) [RHEA:17473]
